Mismatch repair - Brevundimonas goettingensis
KEGG pathway bgoe03430
Organism: Brevundimonas goettingensis (Prokaryotes > Bacteria > Alphaproteobacteria > Brevundimonas)
Derived from the reference map by orthology, which does not show that the pathway is active here.
Class: Genetic Information Processing > Replication and repair

[Genes]
- mutS (IFJ75_16580): DNA mismatch repair protein MutS [K03555]
- mutL (IFJ75_07930): DNA mismatch repair endonuclease MutL [K03572]
- IFJ75_07480: DUF3553 domain-containing protein [K03657; EC 5.6.2.4]
- IFJ75_09770: exodeoxyribonuclease VII large subunit [K03601; EC 3.1.11.6]
- IFJ75_02935: exodeoxyribonuclease VII small subunit [K03602; EC 3.1.11.6]
- IFJ75_06190: 3'-5' exonuclease [K10857; EC 3.1.11.-]
- recJ (IFJ75_05725): single-stranded-DNA-specific exonuclease RecJ [K07462; EC 3.1.-.-]
- IFJ75_08265: single-stranded DNA-binding protein [K03111]
- IFJ75_08270: hypothetical protein [K03111]
- ssb (IFJ75_11865): single-stranded DNA-binding protein [K03111]
- dnaE (IFJ75_07035): DNA polymerase III subunit alpha [K02337; EC 2.7.7.7]
- IFJ75_00010: DNA polymerase III subunit beta [K02338; EC 2.7.7.7]
- IFJ75_19200: DNA polymerase III subunit gamma/tau [K02343; EC 2.7.7.7]
- IFJ75_17755: DNA polymerase III subunit delta [K02340; EC 2.7.7.7]
- IFJ75_06785: DNA polymerase III subunit delta' [K02341; EC 2.7.7.7]
- dnaQ (IFJ75_17150): DNA polymerase III subunit epsilon [K02342; EC 2.7.7.7]
- IFJ75_08815: DNA polymerase III subunit chi [K02339; EC 2.7.7.7]
- ligA (IFJ75_04000): NAD-dependent DNA ligase LigA [K01972; EC 6.5.1.2]
